Pathway: Pentose and glucuronate interconversions - Adhaeribacter radiodurans
KEGG pathway add00040
Organism: Adhaeribacter radiodurans (Prokaryotes > Bacteria > Bacteroidota > Adhaeribacter)
Genes are placed on KEGG's reference pathway by orthology. The organism may not use every step.
Class: Metabolism > Carbohydrate metabolism

Galacturonate degradation, bacteria, galacturonate => pyruvate + glyceraldehyde-3P (module M00631, complete in this genome)
1. D-Galacturonate <=> D-Tagaturonate (R01983, EC 5.3.1.12). Catalysed by glucuronate isomerase: uxaC (HUW48_03160), uxaC (HUW48_13220).
2. D-Tagaturonate => D-Altronate. D-Altronate + NAD+ <=> D-Tagaturonate + NADH + H+ (R02555, EC 1.1.1.58). Catalysed by tagaturonate reductase: HUW48_03150, HUW48_13225.
3. D-Altronate => 2-Dehydro-3-deoxy-D-gluconate. D-Altronate <=> 2-Dehydro-3-deoxy-D-gluconate + H2O (R01540, EC 4.2.1.7). Catalysed by altronate hydrolase: HUW48_03155, HUW48_14240.
4. 2-Dehydro-3-deoxy-D-gluconate <=> 2-Dehydro-3-deoxy-6-phospho-D-gluconate. ATP + 2-Dehydro-3-deoxy-D-gluconate <=> ADP + 2-Dehydro-3-deoxy-6-phospho-D-gluconate (R01541, EC 2.7.1.45). Catalysed by 2-dehydro-3-deoxygluconokinase: HUW48_26180.
5. 2-Dehydro-3-deoxy-6-phospho-D-gluconate <=> Pyruvate + D-Glyceraldehyde 3-phosphate. 2-Dehydro-3-deoxy-6-phospho-D-gluconate <=> D-Glyceraldehyde 3-phosphate + Pyruvate (R05605, EC 4.1.2.14). Catalysed by 2-dehydro-3-deoxyphosphogluconate aldolase / (4S)-4-hydroxy-2-oxoglutarate aldolase: HUW48_16215, HUW48_26185.

Further reactions
* UDP-glucose <=> UDP-glucuronate. UDP-glucose + H2O + 2 NAD+ <=> UDP-glucuronate + 2 NADH + 2 H+ (R00286, EC 1.1.1.22). Catalysed by UDPglucose 6-dehydrogenase: HUW48_21425.
* Xylitol <=> D-Xylulose. Xylitol + NAD+ <=> D-Xylulose + NADH + H+ (R01896, EC 1.1.1.14). Catalysed by L-iditol 2-dehydrogenase: HUW48_11520.
* D-Xylulose <=> D-Xylulose 5-phosphate. ATP + D-Xylulose <=> ADP + D-Xylulose 5-phosphate (R01639, EC 2.7.1.17). Catalysed by xylulokinase: HUW48_14165.
* Pectin => Pectate. Pectin + n H2O <=> n Methanol + Pectate (R02362, EC 3.1.1.11). Catalysed by pectinesterase: HUW48_03100, HUW48_03190.
* D-Glucose 1-phosphate => UDP-glucose. UTP + D-Glucose 1-phosphate <=> Diphosphate + UDP-glucose (R00289, EC 2.7.7.9). Catalysed by UTP--glucose-1-phosphate uridylyltransferase: galU (HUW48_23215).
* D-Glucuronate <=> D-Fructuronate (R01482, EC 5.3.1.12). Catalysed by glucuronate isomerase: uxaC.
* D-Mannonate <=> 2-Dehydro-3-deoxy-D-gluconate. D-Mannonate <=> 2-Dehydro-3-deoxy-D-gluconate + H2O (R05606, EC 4.2.1.8). Catalysed by mannonate dehydratase: HUW48_09495, HUW48_09500, HUW48_09505, uxuA (HUW48_16405); mannonate dehydratase: HUW48_09545.
* L-Xylulose <=> L-Lyxose (R01906, EC 5.3.1.-). Catalysed by L-rhamnose isomerase / sugar isomerase: HUW48_11150.
* 2-Dehydro-3-deoxy-D-xylonate <=> Pyruvate. 2-Dehydro-3-deoxy-D-xylonate <=> Pyruvate + Glycolaldehyde (R01782, EC 4.1.2.28). Catalysed by 2-dehydro-3-deoxy-D-pentonate aldolase: HUW48_09365.
* 2-Dehydro-3-deoxy-D-xylonate => 2,5-Dioxopentanoate. 2-Dehydro-3-deoxy-D-xylonate <=> 2,5-Dioxopentanoate + H2O (R09186, EC 4.2.1.141). Catalysed by 2-dehydro-3-deoxy-D-arabinonate dehydratase: HUW48_19460.
* 2,5-Dioxopentanoate => 2-Oxoglutarate. 2,5-Dioxopentanoate + NADP+ + H2O <=> 2-Oxoglutarate + NADPH + H+ (R00264, EC 1.2.1.26). Catalysed by 2,5-dioxopentanoate dehydrogenase: HUW48_19465.
* D-Xylose <=> D-Xylulose (R01432, EC 5.3.1.5). Catalysed by xylose isomerase: xylA (HUW48_14170).
* Xylitol => D-Xylose. Xylitol + Oxygen <=> D-Xylose + Hydrogen peroxide (R07152, EC 1.1.3.41). Catalysed by alditol oxidase: HUW48_14060.
* 5-Dehydro-4-deoxy-D-glucuronate <=> (4S)-4,6-Dihydroxy-2,5-dioxohexanoate (R04383, EC 5.3.1.17). Catalysed by 4-deoxy-L-threo-5-hexosulose-uronate ketol-isomerase: kduI (HUW48_03140).
* 2-Dehydro-3-deoxy-D-gluconate <=> (4S)-4,6-Dihydroxy-2,5-dioxohexanoate. 2-Dehydro-3-deoxy-D-gluconate + NAD+ <=> (4S)-4,6-Dihydroxy-2,5-dioxohexanoate + NADH + H+ (R01542, EC 1.1.1.127). Catalysed by 2-dehydro-3-deoxy-D-gluconate 5-dehydrogenase: kduD (HUW48_03135).
* D-Ribulose 5-phosphate <=> D-Xylulose 5-phosphate (R01529, EC 5.1.3.1). Catalysed by ribulose-phosphate 3-epimerase: HUW48_10450.
* D-Ribulose <=> D-Ribulose 5-phosphate. ATP + D-Ribulose <=> ADP + D-Ribulose 5-phosphate (R01526, EC 2.7.1.16). Catalysed by L-ribulokinase: HUW48_23770.
* L-Arabinose <=> L-Ribulose (R01761, EC 5.3.1.4). Catalysed by L-arabinose isomerase: araA (HUW48_23760).
* L-Ribulose <=> L-Ribulose 5-phosphate. ATP + L-Ribulose <=> ADP + L-Ribulose 5-phosphate (R02439, EC 2.7.1.16). Catalysed by L-ribulokinase: HUW48_23770.
* L-Ribulose 5-phosphate <=> D-Xylulose 5-phosphate (R05850, EC 5.1.3.4). Catalysed by L-ribulose-5-phosphate 4-epimerase: HUW48_23765.

Modules complete in this genome
* Galacturonate degradation, bacteria, galacturonate => pyruvate + glyceraldehyde-3P (M00631)
